Photobacterium_phosphoreum_S22_bc18_testmultiplegenomes (TheMEMOLab/SalmonMicrobialGenomeAtlas_SMGA), a genome-scale metabolic model of Photobacterium phosphoreum: subsystems with one or two reactions
The model file names no subsystems; reactions are grouped by the subsystem or pathway that their identifiers have in BiGG, VMH, KEGG or MetaCyc, so a group may be only a fragment of its pathway.

1. diphosphate phosphohydrolase, EC 3.6.1.1
   H2O + Diphosphate => H+ + 2 Phosphate  (cytosol)
   Genes: (Photobacterium_phosphoreum_S22_bc18__testmultiplegenomes.RAST.CDS.4196 or Photobacterium_phosphoreum_S22_bc18__testmultiplegenomes.RAST.CDS.2907) or Photobacterium_phosphoreum_S22_bc18__testmultiplegenomes.RAST.CDS.1326
Subsystem: (aminomethyl)phosphonate degradation

1. maltose glucohydrolase, EC 3.2.1.20
   H2O + Maltose => 2 D-Glucose  (cytosol)
   Genes: Photobacterium_phosphoreum_S22_bc18__testmultiplegenomes.RAST.CDS.3541
Subsystem: Starch and sucrose metabolism

1. Fe2 plus NAD plus oxidoreductase, EC 1.16.1.7
   H+ + NAD+ + 2 Fe2+ <=> NADH + 2 Iron (Fe3+)  (cytosol)
   Genes: unknown gene
Subsystem: iron reduction and absorption

1. pyruvate NAD plus 2 oxidoreductase CoA acetylating, EC 1.2.1.-, 1.2.1.M10, 1.2.4.1
   Pyruvate + NAD+ + CoA => CO2 + NADH + Acetyl-CoA  (cytosol)
   Genes: Photobacterium_phosphoreum_S22_bc18__testmultiplegenomes.RAST.CDS.2202 or Photobacterium_phosphoreum_S22_bc18__testmultiplegenomes.RAST.CDS.2200 or Photobacterium_phosphoreum_S22_bc18__testmultiplegenomes.RAST.CDS.2201
Subsystem: pyruvate fermentation to acetate and lactate I

1. pyruvate carboxy lyase acetaldehyde forming, EC 4.1.1.1
   H+ + Pyruvate => CO2 + Acetaldehyde  (cytosol)
   Genes: Photobacterium_phosphoreum_S22_bc18__testmultiplegenomes.RAST.CDS.4319
Subsystem: pyruvate fermentation to ethanol II

1. acetyl CoA phosphate acetyltransferase, EC 2.3.1.8
   Phosphate + Acetyl-CoA <=> CoA + Acetyl phosphate  (cytosol)
   Genes: Photobacterium_phosphoreum_S22_bc18__testmultiplegenomes.RAST.CDS.1900
2. ATP acetate phosphotransferase, EC 2.7.2.1, 2.7.2.15
   ATP + Acetate <=> ADP + Acetyl phosphate  (cytosol)
   Genes: Photobacterium_phosphoreum_S22_bc18__testmultiplegenomes.RAST.CDS.4312 or Photobacterium_phosphoreum_S22_bc18__testmultiplegenomes.RAST.CDS.1899
Subsystem: Taurine and hypotaurine metabolism

1. superoxide superoxide oxidoreductase, EC 1.15.1.1
   O2 + Hydrogen peroxide => 2 H+ + 2 Superoxide anion  (cytosol)
   Genes: (Photobacterium_phosphoreum_S22_bc18__testmultiplegenomes.RAST.CDS.1103 or Photobacterium_phosphoreum_S22_bc18__testmultiplegenomes.RAST.CDS.3867) or Photobacterium_phosphoreum_S22_bc18__testmultiplegenomes.RAST.CDS.1696
Subsystem: superoxide radicals degradation

1. alanine racemase, EC 5.1.1.1
   L-Alanine <=> D-Alanine  (cytosol)
   Genes: Photobacterium_phosphoreum_S22_bc18__testmultiplegenomes.RAST.CDS.2828
2. D alanine D alanine ligase ADP forming, EC 6.3.2.4
   ATP + 2 D-Alanine => H+ + ADP + Phosphate + D-Alanyl-D-alanine  (cytosol)
   Genes: Photobacterium_phosphoreum_S22_bc18__testmultiplegenomes.RAST.CDS.3658
Subsystem: D-Alanine metabolism

1. Succinate acceptor oxidoreductase, EC 1.3.99.1
   H+ + FAD + Succinate => Fumarate + FADH2  (cytosol)
   Genes: Photobacterium_phosphoreum_S22_bc18__testmultiplegenomes.RAST.CDS.442 or Photobacterium_phosphoreum_S22_bc18__testmultiplegenomes.RAST.CDS.441 or Photobacterium_phosphoreum_S22_bc18__testmultiplegenomes.RAST.CDS.2798 or Photobacterium_phosphoreum_S22_bc18__testmultiplegenomes.RAST.CDS.2797
2. propanoyl CoA NADP plus 2 oxidoreductase, EC 1.3.1.-, 1.3.1.84
   NADPH + Propenoyl-CoA <=> NADP+ + Propanoyl-CoA  (cytosol)
   Genes: Photobacterium_phosphoreum_S22_bc18__testmultiplegenomes.RAST.CDS.2568
Subsystem: Carbon fixation pathways in prokaryotes

1. 2 Aminoethylphosphonate pyruvate aminotransferase, EC 2.6.1.37
   Pyruvate + 2 Aminoethyl phosphonate <=> L-Alanine + ppaca  (cytosol)
   Genes: Photobacterium_phosphoreum_S22_bc18__testmultiplegenomes.RAST.CDS.368
2. 2 Phosphonoacetaldehyde phosphonohydrolase, EC 3.11.1.1
   H2O + ppaca => H+ + Phosphate + Acetaldehyde  (cytosol)
   Genes: Photobacterium_phosphoreum_S22_bc18__testmultiplegenomes.RAST.CDS.367
Subsystem: Phosphonate and phosphinate metabolism

1. D glucose 6 phosphate NADP plus 1 oxidoreductase, EC 1.1.1.363, 1.1.1.49
   NADP+ + D-Glucose 6-phosphate => H+ + NADPH + 6-phospho-D-glucono-1,5-lactone  (cytosol)
   Genes: Photobacterium_phosphoreum_S22_bc18__testmultiplegenomes.RAST.CDS.1482
Subsystem: pentose phosphate pathway (oxidative branch) I

1. 3 aminopropanal NAD plus oxidoreductase, EC 1.2.1.-, 1.2.1.19, 1.2.1.3
   2 H+ + NADH + Beta-Alanine <=> H2O + NAD+ + Beta-Aminopropion aldehyde  (cytosol)
   Genes: Photobacterium_phosphoreum_S22_bc18__testmultiplegenomes.RAST.CDS.3578
2. Pantoate beta alanine ligase AMP forming, EC 6.3.2.1
   ATP + Beta-Alanine + pant_R => 2 H+ + Diphosphate + AMP + pnto_R  (cytosol)
   Genes: Photobacterium_phosphoreum_S22_bc18__testmultiplegenomes.RAST.CDS.2186
Subsystem: beta-Alanine metabolism

1. Phosphoenolpyruvate glycerone phosphotransferase, EC 2.7.1.121
   Phosphoenolpyruvate + Dihydroxyacetone <=> Pyruvate + Dihydroxyacetone phosphate  (cytosol)
   Genes: Photobacterium_phosphoreum_S22_bc18__testmultiplegenomes.RAST.CDS.281
Subsystem: glycerol degradation V

1. 1D myo Inositol 1 phosphate phosphohydrolase, EC 3.1.3.25
   H2O + 1D-myo-Inositol 1-phosphate => Phosphate + Myo-Inositol  (cytosol)
   Genes: Photobacterium_phosphoreum_S22_bc18__testmultiplegenomes.RAST.CDS.177
2. 1D myo Inositol 4 phosphate phosphohydrolase, EC 3.1.3.25
   H2O + 1D-myo-Inositol 4-phosphate => Phosphate + Myo-Inositol  (cytosol)
   Genes: Photobacterium_phosphoreum_S22_bc18__testmultiplegenomes.RAST.CDS.177
Subsystem: Inositol phosphate metabolism

1. Acetoacetate CoA ligase AMP forming, EC 6.2.1.16
   ATP + CoA + Acetoacetate => H+ + Diphosphate + AMP + Acetoacetyl-CoA  (cytosol)
   Genes: Photobacterium_phosphoreum_S22_bc18__testmultiplegenomes.RAST.CDS.466 or Photobacterium_phosphoreum_S22_bc18__testmultiplegenomes.RAST.CDS.2945 or Photobacterium_phosphoreum_S22_bc18__testmultiplegenomes.RAST.CDS.3107
2. S 2 Hydroxy 2 methyl 3 oxobutanoate carboxy lyase, EC 4.1.1.5
   H+ + alac_S => CO2 + actn_R  (cytosol)
   Genes: Photobacterium_phosphoreum_S22_bc18__testmultiplegenomes.RAST.CDS.1460
Subsystem: Butanoate metabolism

1. D arabinose 5 phosphate aldose ketose isomerase, EC 5.3.1.13
   D-Arabinose 5-phosphate <=> D-Ribulose 5-phosphate  (cytosol)
   Genes: Photobacterium_phosphoreum_S22_bc18__testmultiplegenomes.RAST.CDS.1847 or Photobacterium_phosphoreum_S22_bc18__testmultiplegenomes.RAST.CDS.2259
Subsystem: superpathway of (Kdo)2-lipid A biosynthesis

1. ATP Sedoheptulose 7 phosphate 1 phosphotransferase, EC 2.7.1.11
   ATP + Sedoheptulose 7-phosphate => H+ + ADP + Sedoheptulose 1,7-bisphosphate  (cytosol)
   Genes: Photobacterium_phosphoreum_S22_bc18__testmultiplegenomes.RAST.CDS.2406
Subsystem: sedoheptulose bisphosphate bypass

1. L Aspartate 4 semialdehyde hydro lyase adding pyruvate and cyclizing, EC 4.2.1.52
   Pyruvate + L-Aspartate 4-semialdehyde => 2 H2O + H+ + 2,3-Dihydrodipicolinate  (cytosol)
   Genes: Photobacterium_phosphoreum_S22_bc18__testmultiplegenomes.RAST.CDS.1959
Subsystem: L-lysine biosynthesis I

1. 2 hydroxymuconate semialdehyde formylhydrolase, EC 3.7.1.9
   H+ + Formate + 2-Oxopent-4-enoate <=> H2O + 2hmsa  (cytosol)
   Genes: Photobacterium_phosphoreum_S22_bc18__testmultiplegenomes.RAST.CDS.3636
2. 4 carboxymethylbut 3 en 4 olide enol lactonohydrolase, EC 3.1.1.24
   H2O + 5-Oxo-4,5-dihydrofuran-2-acetate => H+ + 3-Oxoadipate  (cytosol)
   Genes: Photobacterium_phosphoreum_S22_bc18__testmultiplegenomes.RAST.CDS.3925
Subsystem: Benzoate degradation

1. Hg NADP plus oxidoreductase, EC 1.16.1.1
   NADP+ + hg <=> H+ + NADPH + Mercury charged 2  (cytosol)
   Genes: Photobacterium_phosphoreum_S22_bc18__testmultiplegenomes.RAST.CDS.1364
Subsystem: phenylmercury acetate degradation

1. 4 Nitrophenyl phosphate phosphohydrolase, EC 3.1.3.1, 3.1.3.2, 3.1.3.41
   H2O + 4-nitrophenyl phosphate(2-) => Phosphate + 4-Nitrophenol  (cytosol)
   Genes: Photobacterium_phosphoreum_S22_bc18__testmultiplegenomes.RAST.CDS.768
Subsystem: Aminobenzoate degradation

1. Isochorismate pyruvate hydrolase, EC 3.3.2.1
   H2O + Isochorismate => Pyruvate + 2,3-Dihydro-2,3-dihydroxybenzoate  (cytosol)
   Genes: Photobacterium_phosphoreum_S22_bc18__testmultiplegenomes.RAST.CDS.1386 or Photobacterium_phosphoreum_S22_bc18__testmultiplegenomes.RAST.CDS.1418
Subsystem: Biosynthesis of siderophore group nonribosomal peptides

1. Indole 3 acetamide amidohydrolase, EC 3.5.1.4
   H2O + ind3acam => Ammonium + Indole 3 acetate  (cytosol)
   Genes: Photobacterium_phosphoreum_S22_bc18__testmultiplegenomes.RAST.CDS.3518
2. R04293
   2 Amino 3 carboxymuconate semialdehyde => H2O + Quinolinate  (cytosol)
   Genes: unknown gene
Subsystem: Tryptophan metabolism

1. ATP selenide water phosphotransferase, EC 2.7.9.3
   ATP + H2O + Selenide => 2 H+ + Phosphate + AMP + Selenophosphate  (cytosol)
   Genes: Photobacterium_phosphoreum_S22_bc18__testmultiplegenomes.RAST.CDS.1729
Subsystem: Selenocompound metabolism

1. 5 Glutamyl peptide amino acid 5 glutamyltransferase, EC 2.3.2.2
   L-Glutamate + L-3-Cyanoalanine <=> H2O + Gamma-Glutamyl-beta-cyanoalanine  (cytosol)
   Genes: Photobacterium_phosphoreum_S22_bc18__testmultiplegenomes.RAST.CDS.2685
Subsystem: Cyanoamino acid metabolism

1. R04049, EC 1.1.1.125
   NAD+ + 2-Deoxy-D-gluconate <=> H+ + NADH + 3-Dehydro-2-deoxy-D-gluconate  (cytosol)
   Genes: Photobacterium_phosphoreum_S22_bc18__testmultiplegenomes.RAST.CDS.4161
Subsystem: 2-deoxy-D-glucose 6-phosphate degradation

1. 5 Carboxymethyl 2 hydroxymuconate delta2 delta4 2 oxo delta3 isomerase, EC 5.3.3.10
   5cm2hmu <=> 5c2o3ed  (cytosol)
   Genes: Photobacterium_phosphoreum_S22_bc18__testmultiplegenomes.RAST.CDS.1385
Subsystem: Tyrosine metabolism

1. Farnesyl diphosphate Isopentenyl diphosphate farnesyl cistransferase, EC 2.5.1.-
   Isopentenyl diphosphate + Farnesyl diphosphate => H+ + Diphosphate + Trans,trans,cis-Geranylgeranyl diphosphate  (cytosol)
   Genes: Photobacterium_phosphoreum_S22_bc18__testmultiplegenomes.RAST.CDS.2011 or Photobacterium_phosphoreum_S22_bc18__testmultiplegenomes.RAST.CDS.2010
Subsystem: rubber biosynthesis

1. glycinamide ribonucleotide transformylase, EC 2.1.2.-
   ATP + Formate + N1-(5-Phospho-D-ribosyl)glycinamide => H+ + ADP + Phosphate + N2-Formyl-N1-(5-phospho-D-ribosyl)glycinamide  (cytosol)
   Genes: Photobacterium_phosphoreum_S22_bc18__testmultiplegenomes.RAST.CDS.1169
Subsystem: superpathway of purine nucleotides de novo biosynthesis II

1. S hydroxymethylglutathione NADP plus oxidoreductase, EC 1.1.1.284
   NADP+ + Hydroxymethylglutathione <=> H+ + NADPH + S-Formylglutathione  (cytosol)
   Genes: Photobacterium_phosphoreum_S22_bc18__testmultiplegenomes.RAST.CDS.208 or Photobacterium_phosphoreum_S22_bc18__testmultiplegenomes.RAST.CDS.1468
Subsystem: formaldehyde oxidation II (glutathione-dependent)

1. S adenosyl L methionine uroporphyrinogen III C methyltransferase, EC 2.1.1.107
   S-Adenosyl-L-methionine + Uroporphyrinogen III <=> H+ + S-Adenosyl-L-homocysteine + pre1  (cytosol)
   Genes: Photobacterium_phosphoreum_S22_bc18__testmultiplegenomes.RAST.CDS.383 or Photobacterium_phosphoreum_S22_bc18__testmultiplegenomes.RAST.CDS.1436 or Photobacterium_phosphoreum_S22_bc18__testmultiplegenomes.RAST.CDS.2894
2. S adenosyl L methionine precorrin 1 C methyltransferase, EC 2.1.1.107
   S-Adenosyl-L-methionine + pre1 <=> S-Adenosyl-L-homocysteine + Dihydrosirohydrochlorin  (cytosol)
   Genes: Photobacterium_phosphoreum_S22_bc18__testmultiplegenomes.RAST.CDS.2894 or Photobacterium_phosphoreum_S22_bc18__testmultiplegenomes.RAST.CDS.383 or Photobacterium_phosphoreum_S22_bc18__testmultiplegenomes.RAST.CDS.1436
Subsystem: adenosylcobalamin biosynthesis II (aerobic)

1. geranylgeranyl diphosphate isopentenyl diphosphate transtransferase, EC 2.5.1.81
   Isopentenyl diphosphate + Geranylgeranyl diphosphate => H+ + Diphosphate + All trans Pentaprenyl diphosphate  (cytosol)
   Genes: Photobacterium_phosphoreum_S22_bc18__testmultiplegenomes.RAST.CDS.2914
Subsystem: ophiobolin F biosynthesis

1. D glucose transport in via proton symport
   D-Glucose [extracellular space] + H+ [extracellular space] => H+ [cytosol] + D-Glucose [cytosol]
   Genes: Photobacterium_phosphoreum_S22_bc18__testmultiplegenomes.RAST.CDS.3079
Subsystem: 1,3-propanediol biosynthesis (engineered)

1. RXN0 1683cemaizeexpGLYCEROL
   Glycerol [cytosol] <=> Glycerol [extracellular space]
   Genes: Photobacterium_phosphoreum_S22_bc18__testmultiplegenomes.RAST.CDS.529 or Photobacterium_phosphoreum_S22_bc18__testmultiplegenomes.RAST.CDS.2398
Subsystem: glycerol degradation I

1. acyl coenzyme A ligase, EC 6.2.1.3
   ATP + CoA + Tetradecanoate (n-C14:0) => H+ + Diphosphate + AMP + Tetradecanoyl-CoA (n-C14:0CoA)  (cytosol)
   Genes: Photobacterium_phosphoreum_S22_bc18__testmultiplegenomes.RAST.CDS.3107 or Photobacterium_phosphoreum_S22_bc18__testmultiplegenomes.RAST.CDS.466 or Photobacterium_phosphoreum_S22_bc18__testmultiplegenomes.RAST.CDS.2945
2. acyl coenzyme A ligase, EC 6.2.1.3
   ATP + CoA + Octadecanoate (n-C18:0) => H+ + Diphosphate + AMP + Stearoyl-CoA (n-C18:0CoA)  (cytosol)
   Genes: Photobacterium_phosphoreum_S22_bc18__testmultiplegenomes.RAST.CDS.2945 or Photobacterium_phosphoreum_S22_bc18__testmultiplegenomes.RAST.CDS.466 or Photobacterium_phosphoreum_S22_bc18__testmultiplegenomes.RAST.CDS.3107
Subsystem: long-chain fatty acid activation

1. S ribosylhomocysteine lyase, EC 4.4.1.21
   S-Ribosyl-L-homocysteine => 4,5-dihydroxy-2,3-pentanedione + L-Homocysteine  (cytosol)
   Genes: Photobacterium_phosphoreum_S22_bc18__testmultiplegenomes.RAST.CDS.2078
Subsystem: S-adenosyl-L-methionine cycle I

1. ATP lipoate adenylyltransferase, EC 2.7.7.63
   ATP + Lipoate => Diphosphate + Lipoyl-AMP(1-)  (cytosol)
   Genes: Photobacterium_phosphoreum_S22_bc18__testmultiplegenomes.RAST.CDS.3314
2. ATP lipoate adenylyltransferase, EC 2.7.7.63
   ATP + Lipoate => Diphosphate + Lipoyl-AMP(1-)  (cytosol)
   Genes: Photobacterium_phosphoreum_S22_bc18__testmultiplegenomes.RAST.CDS.3314
Subsystem: Lipoic acid metabolism

1. acyl acyl carrier protein synthetase n C10 0, EC 6.2.1.20
   ATP + ACP + Decanoate (n-C10:0) => H+ + Diphosphate + AMP + Decanoyl-ACP (n-C10:0ACP)  (cytosol)
   Genes: (Photobacterium_phosphoreum_S22_bc18__testmultiplegenomes.RAST.CDS.3387 or Photobacterium_phosphoreum_S22_bc18__testmultiplegenomes.RAST.CDS.1763) or (Photobacterium_phosphoreum_S22_bc18__testmultiplegenomes.RAST.CDS.4344 or Photobacterium_phosphoreum_S22_bc18__testmultiplegenomes.RAST.CDS.1609 or Photobacterium_phosphoreum_S22_bc18__testmultiplegenomes.RAST.CDS.4345)
Subsystem: 9-decynoate biosynthesis

1. UDP N acetyl D glucosamine undecaprenyl phosphate N acetyl D glucosamine phosphotransferase, EC 2.7.8.33
   UDP-N-acetyl-D-glucosamine + Undecaprenyl phosphate <=> UMP + Undecaprenyl diphospho N-acetyl-glucosamine  (cytosol)
   Genes: Photobacterium_phosphoreum_S22_bc18__testmultiplegenomes.RAST.CDS.305
Subsystem: enterobacterial common antigen biosynthesis

1. F1 ATPase, EC 3.6.3.14, 7.1.2.2
   ADP [cytosol] + Phosphate [cytosol] + 4 H+ [extracellular space] <=> ATP [cytosol] + H2O [cytosol] + 3 H+ [cytosol]
   Genes: (Photobacterium_phosphoreum_S22_bc18__testmultiplegenomes.RAST.CDS.2604 or Photobacterium_phosphoreum_S22_bc18__testmultiplegenomes.RAST.CDS.4357 or Photobacterium_phosphoreum_S22_bc18__testmultiplegenomes.RAST.CDS.2605) or (Photobacterium_phosphoreum_S22_bc18__testmultiplegenomes.RAST.CDS.4356 or Photobacterium_phosphoreum_S22_bc18__testmultiplegenomes.RAST.CDS.2603) or ((Photobacterium_phosphoreum_S22_bc18__testmultiplegenomes.RAST.CDS.2601 or Photobacterium_phosphoreum_S22_bc18__testmultiplegenomes.RAST.CDS.4354) and (Photobacterium_phosphoreum_S22_bc18__testmultiplegenomes.RAST.CDS.4360 or Photobacterium_phosphoreum_S22_bc18__testmultiplegenomes.RAST.CDS.2608) and (Photobacterium_phosphoreum_S22_bc18__testmultiplegenomes.RAST.CDS.4359 or Photobacterium_phosphoreum_S22_bc18__testmultiplegenomes.RAST.CDS.2607) and (Photobacterium_phosphoreum_S22_bc18__testmultiplegenomes.RAST.CDS.2610 or Photobacterium_phosphoreum_S22_bc18__testmultiplegenomes.RAST.CDS.3045) and (Photobacterium_phosphoreum_S22_bc18__testmultiplegenomes.RAST.CDS.4358 or Photobacterium_phosphoreum_S22_bc18__testmultiplegenomes.RAST.CDS.2606) and (Photobacterium_phosphoreum_S22_bc18__testmultiplegenomes.RAST.CDS.4361 or Photobacterium_phosphoreum_S22_bc18__testmultiplegenomes.RAST.CDS.2609)) or (Photobacterium_phosphoreum_S22_bc18__testmultiplegenomes.RAST.CDS.2602 or Photobacterium_phosphoreum_S22_bc18__testmultiplegenomes.RAST.CDS.4355)
Subsystem: ATP biosynthesis

1. S dihydroorotate quinone oxidoreductase, EC 1.3.3.1, 1.3.5.2
   dhor_S + Ubiquinone-8 => Orotate + Ubiquinol-8  (cytosol)
   Genes: Photobacterium_phosphoreum_S22_bc18__testmultiplegenomes.RAST.CDS.1083
Subsystem: superpathway of histidine, purine, and pyrimidine biosynthesis

1. lauroyl CoA hydrolase, EC 3.1.2.2
   H2O + Dodecanoyl-CoA (n-C12:0CoA) => H+ + CoA + Dodecanoate (n-C12:0)  (cytosol)
   Genes: Photobacterium_phosphoreum_S22_bc18__testmultiplegenomes.RAST.CDS.354
Subsystem: sporopollenin precursors biosynthesis

1. Stearoyl CoA hydrolase, EC 3.1.2.2
   H2O + Stearoyl-CoA (n-C18:0CoA) => H+ + CoA + Octadecanoate (n-C18:0)  (cytosol)
   Genes: Photobacterium_phosphoreum_S22_bc18__testmultiplegenomes.RAST.CDS.354
Subsystem: Biosynthesis of unsaturated fatty acids

1. FHLMULTI RXNc
   H+ + Formate => CO2 + Hydrogen  (cytosol)
   Genes: Photobacterium_phosphoreum_S22_bc18__testmultiplegenomes.RAST.CDS.4054 or Photobacterium_phosphoreum_S22_bc18__testmultiplegenomes.RAST.CDS.4052 or Photobacterium_phosphoreum_S22_bc18__testmultiplegenomes.RAST.CDS.4053 or Photobacterium_phosphoreum_S22_bc18__testmultiplegenomes.RAST.CDS.4051
Subsystem: mixed acid fermentation

1. sn glycerol 3 phosphate ubiquinone 8 oxidoreductase, EC 1.1.5.3, 1.1.99.5
   Glycerol 3-phosphate + Ubiquinone-8 => Dihydroxyacetone phosphate + Ubiquinol-8  (cytosol)
   Genes: Photobacterium_phosphoreum_S22_bc18__testmultiplegenomes.RAST.CDS.2485 or Photobacterium_phosphoreum_S22_bc18__testmultiplegenomes.RAST.CDS.1510 or (Photobacterium_phosphoreum_S22_bc18__testmultiplegenomes.RAST.CDS.1508 and Photobacterium_phosphoreum_S22_bc18__testmultiplegenomes.RAST.CDS.1509)
2. anaerobic glycerol 3 phosphate dehydrogenase, EC 1.1.5.3, 1.1.99.5
   Glycerol 3-phosphate + 2-Demethylmenaquinone 8 => Dihydroxyacetone phosphate + 2-Demethylmenaquinol 8  (cytosol)
   Genes: Photobacterium_phosphoreum_S22_bc18__testmultiplegenomes.RAST.CDS.2485 or (Photobacterium_phosphoreum_S22_bc18__testmultiplegenomes.RAST.CDS.1509 and Photobacterium_phosphoreum_S22_bc18__testmultiplegenomes.RAST.CDS.1508)
Subsystem: glycerol-3-phosphate to cytochrome bo oxidase electron transfer

1. RXN0 5118c, EC 2.4.-.-
   3 H+ + ADP-L-glycero-D-manno-heptose + KDO(2)-lipid (A) <=> ADP + Heptosyl-kdo2-lipidA  (cytosol)
   Genes: Photobacterium_phosphoreum_S22_bc18__testmultiplegenomes.RAST.CDS.2434
2. RXN0 5061c, EC 2.-.-.-
   ADP-L-glycero-D-manno-heptose + Heptosyl-kdo2-lipidA => ADP + Heptosyl-heptosyl-kdo2-lipidA  (cytosol)
   Genes: unknown gene
Subsystem: Lipid A-core biosynthesis (E. coli K-12)

1. DLACTDEHYDROGFAD RXNcmetaexpCPD 9956, EC 1.1.-.-, 1.1.2.4, 1.1.5.-
   D-Lactate + Ubiquinone-8 => Pyruvate + Ubiquinol-8  (cytosol)
   Genes: Photobacterium_phosphoreum_S22_bc18__testmultiplegenomes.RAST.CDS.1588
Subsystem: superpathway of methylglyoxal degradation

1. dihydronicotinamide adenine dinucleotide coenzyme Q reductase, EC 1.6.5.2, 1.6.5.3, 1.6.5.9
   H+ + NADH + Ubiquinone-8 => NAD+ + Ubiquinol-8  (cytosol)
   Genes: (Photobacterium_phosphoreum_S22_bc18__testmultiplegenomes.RAST.CDS.152 or Photobacterium_phosphoreum_S22_bc18__testmultiplegenomes.RAST.CDS.637 or Photobacterium_phosphoreum_S22_bc18__testmultiplegenomes.RAST.CDS.1630 or Photobacterium_phosphoreum_S22_bc18__testmultiplegenomes.RAST.CDS.1464) or Photobacterium_phosphoreum_S22_bc18__testmultiplegenomes.RAST.CDS.1225
2. fumarate reductase complex ie FRD involved in anaerobic respiration repressed in aerobic respiration, EC 1.3.5.1, 1.3.99.1
   Succinate + Ubiquinone-8 => Fumarate + Ubiquinol-8  (cytosol)
   Genes: Photobacterium_phosphoreum_S22_bc18__testmultiplegenomes.RAST.CDS.2800 or (Photobacterium_phosphoreum_S22_bc18__testmultiplegenomes.RAST.CDS.2798 and Photobacterium_phosphoreum_S22_bc18__testmultiplegenomes.RAST.CDS.2797 and Photobacterium_phosphoreum_S22_bc18__testmultiplegenomes.RAST.CDS.441 and Photobacterium_phosphoreum_S22_bc18__testmultiplegenomes.RAST.CDS.442) or Photobacterium_phosphoreum_S22_bc18__testmultiplegenomes.RAST.CDS.444 or Photobacterium_phosphoreum_S22_bc18__testmultiplegenomes.RAST.CDS.443 or Photobacterium_phosphoreum_S22_bc18__testmultiplegenomes.RAST.CDS.2799
Subsystem: aerobic respiration I (cytochrome c)

1. SPERMACTRAN RXNc, EC 2.3.1.57
   Acetyl-CoA + Spermidine => H+ + CoA + N1-Acetylspermidine  (cytosol)
   Genes: Photobacterium_phosphoreum_S22_bc18__testmultiplegenomes.RAST.CDS.3576
Subsystem: spermine and spermidine degradation I

1. tungstate transport via ABC system periplasm, EC 7.3.2.g
   ATP [cytosol] + H2O [cytosol] + Tungstate [extracellular space] => H+ [cytosol] + ADP [cytosol] + Phosphate [cytosol] + Tungstate [cytosol]
   Genes: Photobacterium_phosphoreum_S22_bc18__testmultiplegenomes.RAST.CDS.1026 or Photobacterium_phosphoreum_S22_bc18__testmultiplegenomes.RAST.CDS.1027 or Photobacterium_phosphoreum_S22_bc18__testmultiplegenomes.RAST.CDS.1028
Subsystem: bis(tungstenpterin) cofactor biosynthesis

1. acyl CoA sn glycerol 3 phosphate 1 O acyltransferase, EC 2.3.1.15
   Glycerol 3-phosphate + Stearoyl-CoA (n-C18:0CoA) => CoA + 1-octadecanoyl-sn-glycerol 3-phosphate  (cytosol)
   Genes: Photobacterium_phosphoreum_S22_bc18__testmultiplegenomes.RAST.CDS.2481
Subsystem: superpathway of phospholipid biosynthesis I (bacteria)

1. RXN 3341c, EC 1.1.1.343, 1.1.1.44
   NAD+ + 6-Phospho-D-gluconate => CO2 + NADH + D-Ribulose 5-phosphate  (cytosol)
   Genes: Photobacterium_phosphoreum_S22_bc18__testmultiplegenomes.RAST.CDS.1480
Subsystem: heterolactic fermentation

1. S methyl 5 thioadenosine amidohydrolase, EC 3.5.4.31
   H2O + H+ + 5-Methylthioadenosine => Ammonium + 5'-Deoxy-5'-methylthioinosine  (cytosol)
   Genes: Photobacterium_phosphoreum_S22_bc18__testmultiplegenomes.RAST.CDS.3227 or Photobacterium_phosphoreum_S22_bc18__testmultiplegenomes.RAST.CDS.3944
Subsystem: S-methyl-5'-thioadenosine degradation III

1. 4 amino 5 aminomethyl 2 methylpyrimidine aminohydrolase, EC 3.5.99.2
   H2O + H+ + (4-amino-2-methylpyrimidin-5-yl)methanaminium <=> Ammonium + 4-Amino-5-hydroxymethyl-2-methylpyrimidine  (cytosol)
   Genes: Photobacterium_phosphoreum_S22_bc18__testmultiplegenomes.RAST.CDS.3880
Subsystem: base-degraded thiamine salvage

1. thiamin phosphate synthase, EC 2.5.1.3
   2 H+ + 2-Methyl-4-amino-5-hydroxymethylpyrimidine diphosphate + 2-[(2R,5Z)-2-Carboxy-4-methylthiazol-5(2H)-ylidene]ethyl phosphate => Diphosphate + CO2 + Thiamin monophosphate  (cytosol)
   Genes: Photobacterium_phosphoreum_S22_bc18__testmultiplegenomes.RAST.CDS.3882 or Photobacterium_phosphoreum_S22_bc18__testmultiplegenomes.RAST.CDS.2648
Subsystem: thiamine diphosphate biosynthesis I (E. coli)

1. octanoyl GcvH transferase, EC 2.3.1.181
   Octanoyl-ACP (n-C8:0ACP) + Gcv-H <=> H+ + ACP + N(6)-octanoyl-L-lysine residue  (cytosol)
   Genes: Photobacterium_phosphoreum_S22_bc18__testmultiplegenomes.RAST.CDS.1956
Subsystem: lipoate biosynthesis and incorporation III (Bacillus)

1. RXN 8243c
   Hydrogen peroxide + 6-Amino-2-oxohexanoate => H2O + CO2 + 5-Aminopentanoate  (cytosol)
   Genes: unknown gene
Subsystem: L-lysine degradation VII

1. ATP ThiS adenylyltransferase, EC 2.7.7.73, 2.7.7.M15
   Diphosphate + Adenylated-ThiS-Proteins => ATP + C-terminal Gly-Gly residue  (cytosol)
   Genes: Photobacterium_phosphoreum_S22_bc18__testmultiplegenomes.RAST.CDS.2649 or Photobacterium_phosphoreum_S22_bc18__testmultiplegenomes.RAST.CDS.114
2. thiazole synthase, EC 2.8.1.10
   2 H2O + H+ + 2-[(2R,5Z)-2-Carboxy-4-methylthiazol-5(2H)-ylidene]ethyl phosphate + C-terminal Gly-Gly residue => 1-deoxy-D-xylulose 5-phosphate + imogly + C-terminal Gly-NH-CH(2)-C(O)SH residue  (cytosol)
   Genes: Photobacterium_phosphoreum_S22_bc18__testmultiplegenomes.RAST.CDS.2651
Subsystem: thiazole biosynthesis II (aerobic bacteria)

1. MobA, EC 2.7.7.77
   GTP + Mo-molybdopterin <=> Diphosphate + MGD  (cytosol)
   Genes: Photobacterium_phosphoreum_S22_bc18__testmultiplegenomes.RAST.CDS.1025
Subsystem: guanylyl molybdenum cofactor biosynthesis

1. molybdenum cofactor cytidylyltransferase, EC 2.7.7.76
   CTP + Mo-molybdopterin <=> Diphosphate + MCD  (cytosol)
   Genes: Photobacterium_phosphoreum_S22_bc18__testmultiplegenomes.RAST.CDS.4140
Subsystem: cytidylyl molybdenum cofactor biosynthesis

1. UDP 2 acetamido 2 6 dideoxy beta L talose 2 epimerase, EC 5.1.3.28
   UDP-2-acetamido-2,6-dideoxy-beta-L-talose <=> UDP-2-acetamido-2,6-dideoxy-L-galactose(2-)  (cytosol)
   Genes: Photobacterium_phosphoreum_S22_bc18__testmultiplegenomes.RAST.CDS.1819
Subsystem: UDP-N-acetyl-beta-L-fucosamine biosynthesis

1. L lysine 8 amino 7 oxononanoate aminotransferase, EC 2.6.1.105
   L-Lysine + 8-Amino-7-oxononanoate <=> 7,8-Diaminononanoate + L 2 Aminoadipate 6 semialdehyde  (cytosol)
   Genes: Photobacterium_phosphoreum_S22_bc18__testmultiplegenomes.RAST.CDS.697
Subsystem: biotin biosynthesis II

1. R_rxn41683
   H+ + M02488 + Mo-molybdopterin <=> H2O + bis(molybdenum cofactor)  (cytosol)
   Genes: Photobacterium_phosphoreum_S22_bc18__testmultiplegenomes.RAST.CDS.1025
2. R_rxn44539, EC 2.7.7.77
   2 GTP + bis(molybdenum cofactor) <=> 2 Diphosphate + bis(guanylyl molybdopterin) cofactor  (cytosol)
   Genes: Photobacterium_phosphoreum_S22_bc18__testmultiplegenomes.RAST.CDS.1025
Subsystem: bis(guanylyl molybdenum cofactor) biosynthesis

1. R_rxn42709, EC 4.1.99.19
   NADPH + S-Adenosyl-L-methionine + L-Tyrosine <=> NADP+ + L-Methionine + 5'-Deoxyadenosine + imogly + P-Cresol  (cytosol)
   Genes: Photobacterium_phosphoreum_S22_bc18__testmultiplegenomes.RAST.CDS.2652
Subsystem: thiazole biosynthesis I (facultative anaerobic bacteria)

1. R_rxn43581, EC 1.17.7.3
   H2O + 1-hydroxy-2-methyl-2-(E)-butenyl 4-diphosphate + Oxidized-flavodoxins <=> 2 H+ + 2-C-methyl-D-erythritol 2,4-cyclodiphosphate + Reduced-flavodoxins  (cytosol)
   Genes: Photobacterium_phosphoreum_S22_bc18__testmultiplegenomes.RAST.CDS.196
Subsystem: methylerythritol phosphate pathway I

1. R_rxn46184, EC 1.2.7.12
   H2O + 2 Oxidized ferredoxin + Formyl-methanofurans <=> H+ + CO2 + 2 Reduced ferredoxin + Methanofurans  (cytosol)
   Genes: Photobacterium_phosphoreum_S22_bc18__testmultiplegenomes.RAST.CDS.164 or Photobacterium_phosphoreum_S22_bc18__testmultiplegenomes.RAST.CDS.1499
Subsystem: methanogenesis from H2 and CO2

1. R_rxn46694, EC 2.5.1.129
   Reduced FMN + DMAP <=> Phosphate + 3,3,4,5-tetramethyl-7-[(2S,3S,4R)-2,3,4-trihydroxy-5-(phosphonatooxy)pentyl]-2,3-dihydro-1H,7H-naphtho[1,8-fg]pteridine-9,11(8H,10H)-dione  (cytosol)
   Genes: Photobacterium_phosphoreum_S22_bc18__testmultiplegenomes.RAST.CDS.2910
Subsystem: prenylated FMNH2 biosynthesis